Biotin biosynthesis in Micromonospora olivasterospora

Class: Cofactor biosynthesis. Proteins placed by automatic annotation (unreviewed entries).

Sub-pathway: 7,8-diaminononanoate from 8-amino-7-oxononanoate (SAM route)
Step 1 of 1: adenosylmethionine--8-amino-7-oxononanoate transaminase (EC 2.6.1.62). Genes: bioA (JD77_06250, A0A562IJP3)
  (8S)-8-amino-7-oxononanoate + S-adenosyl-L-methionine = S-adenosyl-4-methylsulfanyl-2-oxobutanoate + (7R,8S)-7,8-diammoniononanoate [RHEA:16861]

Sub-pathway: biotin from 7,8-diaminononanoate
Step 1 of 2: dethiobiotin synthase (EC 6.3.3.3). Genes: bioD (JD77_04131, A0A562IDQ1)
  (7R,8S)-7,8-diammoniononanoate + CO2 + ATP = (4R,5S)-dethiobiotin + ADP + phosphate + 3 H(+) [RHEA:15805]
Step 2 of 2: biotin synthase (EC 2.8.1.6). Genes: bioB (JD77_04129, A0A562IDP9)
  (4R,5S)-dethiobiotin + (sulfur carrier)-SH + 2 reduced [2Fe-2S]-[ferredoxin] + 2 S-adenosyl-L-methionine = (sulfur carrier)-H + biotin + 2 5'-deoxyadenosine + 2 L-methionine + 2 oxidized [2Fe-2S]-[ferredoxin] [RHEA:22060]
